Peptidoglycan biosynthesis in Blastomonas natatoria

Class: Cell wall biogenesis. Proteins placed by automatic annotation (unreviewed entries).

Member: D-alanine--D-alanine ligase (EC 6.3.2.4). Genes: ddl (C7451_10829, A0A2V3V0M8)
  2 D-alanine + ATP = D-alanyl-D-alanine + ADP + phosphate + H(+) [RHEA:11224]
Member: UDP-N-acetylmuramate dehydrogenase (EC 1.3.1.98). Genes: murB (C7451_10828, A0A2V3UYK3)
  UDP-N-acetyl-alpha-D-muramate + NADP(+) = UDP-N-acetyl-3-O-(1-carboxyvinyl)-alpha-D-glucosamine + NADPH + H(+) [RHEA:12248]
Member: glutamate racemase (EC 5.1.1.3). Genes: murI (C7451_107149, A0A2V3V0X9)
  L-glutamate = D-glutamate [RHEA:12813]
Member: UDP-N-acetylmuramoyl-L-alanine--D-glutamate ligase (EC 6.3.2.9). Genes: murD (C7451_10824, A0A2V3UYB3)
  UDP-N-acetyl-alpha-D-muramoyl-L-alanine + D-glutamate + ATP = UDP-N-acetyl-alpha-D-muramoyl-L-alanyl-D-glutamate + ADP + phosphate + H(+) [RHEA:16429]
Member: UDP-N-acetylglucosamine 1-carboxyvinyltransferase (EC 2.5.1.7). Genes: murA (C7451_108155, A0A2V3UYL2)
  phosphoenolpyruvate + UDP-N-acetyl-alpha-D-glucosamine = UDP-N-acetyl-3-O-(1-carboxyvinyl)-alpha-D-glucosamine + phosphate [RHEA:18681]
Member: UDP-N-acetylmuramate--L-alanine ligase (EC 6.3.2.8). Genes: murC (C7451_10827, A0A2V3UY86)
  UDP-N-acetyl-alpha-D-muramate + L-alanine + ATP = UDP-N-acetyl-alpha-D-muramoyl-L-alanine + ADP + phosphate + H(+) [RHEA:23372]
Member: UDP-N-acetylmuramoyl-L-alanyl-D-glutamate--2,6-diaminopimelate ligase (EC 6.3.2.13). Genes: murE (C7451_10821, A0A2V3UYH5)
  UDP-N-acetyl-alpha-D-muramoyl-L-alanyl-D-glutamate + meso-2,6-diaminopimelate + ATP = UDP-N-acetyl-alpha-D-muramoyl-L-alanyl-gamma-D-glutamyl-meso-2,6-diaminopimelate + ADP + phosphate + H(+) [RHEA:23676]
Member: peptidoglycan glycosyltransferase (EC 2.4.99.28). Genes: mtgA (C7451_11114, A0A2V3UU43), C7451_11327 (A0A2V3UVY7), mrdB (C7451_10718, A0A2V3V0I6), C7451_10460 (A0A2V3V723), C7451_10312 (A0A2V3V8A5)
  [GlcNAc-(1->4)-Mur2Ac(oyl-L-Ala-gamma-D-Glu-L-Lys-D-Ala-D-Ala)](n)-di-trans,octa-cis-undecaprenyl diphosphate + beta-D-GlcNAc-(1->4)-Mur2Ac(oyl-L-Ala-gamma-D-Glu-L-Lys-D-Ala-D-Ala)-di-trans,octa-cis-undecaprenyl diphosphate = [GlcNAc-(1->4)-Mur2Ac(oyl-L-Ala-gamma-D-Glu-L-Lys-D-Ala-D-Ala)](n+1)-di-trans,octa-cis-undecaprenyl diphosphate + di-trans,octa-cis-undecaprenyl diphosphate + H(+) [RHEA:23708]
Member: UDP-N-acetylmuramoyl-tripeptide--D-alanyl-D-alanine ligase (EC 6.3.2.10). Genes: murF (C7451_10822, A0A2V3V072)
  D-alanyl-D-alanine + UDP-N-acetyl-alpha-D-muramoyl-L-alanyl-gamma-D-glutamyl-meso-2,6-diaminopimelate + ATP = UDP-N-acetyl-alpha-D-muramoyl-L-alanyl-gamma-D-glutamyl-meso-2,6-diaminopimeloyl-D-alanyl-D-alanine + ADP + phosphate + H(+) [RHEA:28374]
Member: phospho-N-acetylmuramoyl-pentapeptide-transferase (EC 2.7.8.13). Genes: mraY (C7451_10823, A0A2V3UY65)
  UDP-N-acetyl-alpha-D-muramoyl-L-alanyl-gamma-D-glutamyl-meso-2,6-diaminopimeloyl-D-alanyl-D-alanine + di-trans,octa-cis-undecaprenyl phosphate = di-trans,octa-cis-undecaprenyl diphospho-N-acetyl-alpha-D-muramoyl-L-alanyl-D-glutamyl-meso-2,6-diaminopimeloyl-D-alanyl-D-alanine + UMP [RHEA:28386]
Member: undecaprenyldiphospho-muramoylpentapeptide beta-N-acetylglucosaminyltransferase (EC 2.4.1.227). Genes: murG (C7451_10826, A0A2V3V2A2)
  di-trans,octa-cis-undecaprenyl diphospho-N-acetyl-alpha-D-muramoyl-L-alanyl-D-glutamyl-meso-2,6-diaminopimeloyl-D-alanyl-D-alanine + UDP-N-acetyl-alpha-D-glucosamine = di-trans,octa-cis-undecaprenyl diphospho-[N-acetyl-alpha-D-glucosaminyl-(1->4)]-N-acetyl-alpha-D-muramoyl-L-alanyl-D-glutamyl-meso-2,6-diaminopimeloyl-D-alanyl-D-alanine + UDP + H(+) [RHEA:31227]
Other members. Genes: murJ (C7451_12612, A0A2V3URB9), C7451_11435 (A0A2V3URY3), C7451_11179 (A0A2V3UWA1), C7451_107249 (A0A2V3V372), C7451_1044 (A0A2V3V9G7)
